Organism: Agarivorans albus MKT 106. Proteins placed by automatic annotation (unreviewed entries).

Member: inosine kinase (EC 2.7.1.73). Genes: gsk (AALB_0834, R9PH90)
  inosine + ATP = IMP + ADP + H(+) [RHEA:21140]
  guanosine + ATP = GMP + ADP + H(+) [RHEA:27710]

Pathway: GMP biosynthesis via salvage pathway (purine metabolism) in Agarivorans albus MKT 106.
